Lipid metabolism > lipid degradation > phospholipase activities > phospholipase D activities
Marchantia polymorpha, MapMan bin assignment (PLAZA 5.0)

Identifier: 5.7.2.4
Parent bin: Lipid metabolism > lipid degradation > phospholipase activities
Child terms with annotated genes: Lipid metabolism > lipid degradation > phospholipase activities > phospholipase D activities > phospholipase D (PLD-alpha) (3); Lipid metabolism > lipid degradation > phospholipase activities > phospholipase D activities > phospholipase D (PLD-delta) (1); Lipid metabolism > lipid degradation > phospholipase activities > phospholipase D activities > phospholipase D (PLD-epsilon) (1)

Lipid metabolism > lipid degradation > phospholipase activities > phospholipase D activities > phospholipase D (PLD-alpha) (3):
- Mapoly0001s0253
- Mapoly0037s0125
- Mapoly0177s0006

Lipid metabolism > lipid degradation > phospholipase activities > phospholipase D activities > phospholipase D (PLD-delta) (1):
- Mapoly0117s0034

Lipid metabolism > lipid degradation > phospholipase activities > phospholipase D activities > phospholipase D (PLD-epsilon) (1):
Mapoly0037s0125
